EMBL GEMs Spirochaeta thermophila DSM 6578: Murein Biosynthesis
Organism: Spirochaeta thermophila DSM 6578
9 reactions and 5 genes.
The model file names no subsystems; reactions are grouped by the subsystem or pathway that their identifiers have in BiGG, VMH, KEGG or MetaCyc, so a group may be only a fragment of its pathway.

1. Murein D,D-carboxypeptidase (murein5p3p) (periplasm), EC 3.4.16.4
   H2O + Two linked disacharide pentapeptide and tripeptide murein units (uncrosslinked, middle of chain) => D-Alanine + Two linked disacharide tetrapeptide and tripeptide murein units (uncrosslinked, middle of chain)  (periplasm)

2. Murein polymerizing transglycosylase
   2 Undecaprenyl-diphospho-N-acetylmuramoyl-(N-acetylglucosamine)-L-ala-D-glu-meso-2,6-diaminopimeloyl-D-ala-D-ala [cytosol] => 2 H+ [cytosol] + 2 Undecaprenyl diphosphate [cytosol] + Two linked disacharide pentapeptide murein units (uncrosslinked, middle of chain) [periplasm]
   Genes: WP_014623766.1 or WP_014625017.1 or WP_014625038.1 or (WP_014623766.1 and WP_041624042.1) or (WP_014625038.1 and WP_041624042.1)

3. Murein crosslinking transpeptidase 1A:(A2pm->D-ala) (periplasm)
   Two linked disacharide pentapeptide murein units (uncrosslinked, middle of chain) => D-Alanine + Two disacharide linked murein units, pentapeptide crosslinked tetrapeptide (A2pm->D-ala) (middle of chain)  (periplasm)
   Genes: WP_014624735.1 or WP_014625038.1

4. Murein D,D-carboxypeptidase (murein5px4p) (periplasm), EC 3.4.16.4
   H2O + Two disacharide linked murein units, pentapeptide crosslinked tetrapeptide (A2pm->D-ala) (middle of chain) => D-Alanine + Two disacharide linked murein units, tetrapeptide corsslinked tetrapeptide (A2pm->D-ala) (middle of chain)  (periplasm)

5. Murein crosslinking transpeptidase 1B:(A2pm->A2pm) (periplasm)
   Two linked disacharide pentapeptide murein units (uncrosslinked, middle of chain) => D-Alanyl-D-alanine + Two disacharide linked murein units, pentapeptide corsslinked tripeptide (A2pm->A2pm) (middle of chain)  (periplasm)
   Genes: WP_014624735.1 or WP_014625038.1

6. Murein L,D-carboxypeptidase (murein5px3p) (periplasm), EC 3.4.17.13
   H2O + Two disacharide linked murein units, pentapeptide corsslinked tripeptide (A2pm->A2pm) (middle of chain) => D-Alanyl-D-alanine + Two disacharide linked murein units, tripeptide crosslinked tripeptide (A2pm->A2pm) (middle of chain)  (periplasm)

7. Murein polymerizing transglycosylase 2 (three linked units)
   Undecaprenyl-diphospho-N-acetylmuramoyl-(N-acetylglucosamine)-L-ala-D-glu-meso-2,6-diaminopimeloyl-D-ala-D-ala [cytosol] + Two linked disacharide pentapeptide murein units (uncrosslinked, middle of chain) [periplasm] => H+ [cytosol] + Undecaprenyl diphosphate [cytosol] + Three linked disacharide pentapeptide murein units (uncrosslinked, middle of chain) [periplasm]
   Genes: WP_014623766.1 or (WP_014623766.1 and WP_041624042.1) or (WP_014625038.1 and WP_041624042.1)

8. Murein crosslinking transpeptidase 1A:(A2pm->D-ala) (periplasm)
   Three linked disacharide pentapeptide murein units (uncrosslinked, middle of chain) => 2 D-Alanine + Three disacharide linked murein units (pentapeptide crosslinked tetrapeptide (A2pm->D-ala) tetrapeptide corsslinked tetrapeptide (A2pm->D-ala)) (middle of chain)  (periplasm)
   Genes: WP_014624735.1 or WP_014625038.1

9. Murein D,D-carboxypeptidase (murein5px4px4p) (periplasm), EC 3.4.16.4
   H2O + Three disacharide linked murein units (pentapeptide crosslinked tetrapeptide (A2pm->D-ala) tetrapeptide corsslinked tetrapeptide (A2pm->D-ala)) (middle of chain) => D-Alanine + Three disacharide linked murein units (tetrapeptide crosslinked tetrapeptide (A2pm->D-ala) & tetrapeptide corsslinked tetrapeptide (A2pm->D-ala)) (middle of chain)  (periplasm)

Genes: WP_014624735.1, WP_014625038.1, WP_014623766.1, WP_014625017.1, WP_041624042.1